Pathway: Glycolysis / Gluconeogenesis - Bosea vaviloviae
KEGG pathway bvv00010
Organism: Bosea vaviloviae (Prokaryotes > Bacteria > Alphaproteobacteria > Allobosea)
Projected from a reference pathway through KEGG orthologs, so not all of it need apply to this organism.
Class: Metabolism > Carbohydrate metabolism

[Gluconeogenesis, oxaloacetate => fructose-6P (module M00003, complete in this genome)]
1) Oxaloacetate => Phosphoenolpyruvate. ATP + Oxaloacetate <=> ADP + Phosphoenolpyruvate + CO2 (R00341, EC 4.1.1.49). Catalysed by phosphoenolpyruvate carboxykinase (ATP): BHK69_05110.
2) Phosphoenolpyruvate <=> 2-Phospho-D-glycerate. 2-Phospho-D-glycerate <=> Phosphoenolpyruvate + H2O (R00658, EC 4.2.1.11). Catalysed by enolase 1/2/3: BHK69_20905.
3) 2-Phospho-D-glycerate <=> 3-Phospho-D-glycerate (R01518, EC 5.4.2.12). Catalysed by 2,3-bisphosphoglycerate-independent phosphoglycerate mutase: BHK69_27890.
4) 3-Phospho-D-glycerate <=> 3-Phospho-D-glyceroyl phosphate. ATP + 3-Phospho-D-glycerate <=> ADP + 3-Phospho-D-glyceroyl phosphate (R01512, EC 2.7.2.3). Catalysed by phosphoglycerate kinase: BHK69_28065.
5) 3-Phospho-D-glyceroyl phosphate <=> D-Glyceraldehyde 3-phosphate. D-Glyceraldehyde 3-phosphate + Orthophosphate + NAD+ <=> 3-Phospho-D-glyceroyl phosphate + NADH + H+ (R01061, EC 1.2.1.12). Catalysed by glyceraldehyde 3-phosphate dehydrogenase (phosphorylating): BHK69_28050.
6) D-Glyceraldehyde 3-phosphate <=> Glycerone phosphate (R01015, EC 5.3.1.1). Catalysed by triosephosphate isomerase (TIM): BHK69_20120.
7) Glycerone phosphate + D-Glyceraldehyde 3-phosphate <=> D-Fructose 1,6-bisphosphate. D-Fructose 1,6-bisphosphate <=> Glycerone phosphate + D-Glyceraldehyde 3-phosphate (R01068, EC 4.1.2.13). Catalysed by fructose-bisphosphate aldolase, class II: BHK69_28080, BHK69_29550.
8) D-Fructose 1,6-bisphosphate => D-Fructose 6-phosphate. D-Fructose 1,6-bisphosphate + H2O <=> D-Fructose 6-phosphate + Orthophosphate (R00762, EC 3.1.3.11). Catalysed by fructose-1,6-bisphosphatase II / sedoheptulose-1,7-bisphosphatase: BHK69_17295.

[Pyruvate oxidation, pyruvate => acetyl-CoA (module M00307, complete in this genome)]
1) Pyruvate + Thiamin diphosphate => 2-(alpha-Hydroxyethyl)thiamine diphosphate. Pyruvate + Thiamin diphosphate <=> 2-(alpha-Hydroxyethyl)thiamine diphosphate + CO2 (R00014, EC 1.2.4.1). Catalysed by pyruvate dehydrogenase E1 component subunit alpha: BHK69_19465; pyruvate dehydrogenase E1 component subunit beta: BHK69_19470; pyruvate dehydrogenase E1 component: BHK69_03840.
2) 2-(alpha-Hydroxyethyl)thiamine diphosphate + Enzyme N6-(lipoyl)lysine <=> [Dihydrolipoyllysine-residue acetyltransferase] S-acetyldihydrolipoyllysine + Thiamin diphosphate (R03270, EC 1.2.4.1). Catalysed by pyruvate dehydrogenase E1 component subunit alpha: BHK69_19465; pyruvate dehydrogenase E1 component subunit beta: BHK69_19470; pyruvate dehydrogenase E1 component: BHK69_03840.
3) [Dihydrolipoyllysine-residue acetyltransferase] S-acetyldihydrolipoyllysine <=> Acetyl-CoA + Enzyme N6-(dihydrolipoyl)lysine. Acetyl-CoA + Enzyme N6-(dihydrolipoyl)lysine <=> CoA + [Dihydrolipoyllysine-residue acetyltransferase] S-acetyldihydrolipoyllysine (R02569, EC 2.3.1.12). Catalysed by pyruvate dehydrogenase E2 component (dihydrolipoyllysine-residue acetyltransferase): BHK69_19475.
  Alternative to steps 1-3: Pyruvate => Acetyl-CoA. Pyruvate + CoA + NAD+ <=> Acetyl-CoA + CO2 + NADH + H+ (R00209, EC 1.2.1.104). Catalysed by pyruvate dehydrogenase E1 component subunit alpha: BHK69_19465; pyruvate dehydrogenase E1 component subunit beta: BHK69_19470; pyruvate dehydrogenase E1 component: BHK69_03840; dihydrolipoyl dehydrogenase: BHK69_19480, BHK69_02880, BHK69_03135; pyruvate dehydrogenase E2 component (dihydrolipoyllysine-residue acetyltransferase): BHK69_19475.
4) Enzyme N6-(dihydrolipoyl)lysine <=> Enzyme N6-(lipoyl)lysine. Enzyme N6-(dihydrolipoyl)lysine + NAD+ <=> Enzyme N6-(lipoyl)lysine + NADH + H+ (R07618, EC 1.8.1.4). Catalysed by dihydrolipoyl dehydrogenase: BHK69_19480, BHK69_02880, BHK69_03135.

[Glycolysis (Embden-Meyerhof pathway), glucose => pyruvate (module M00001, partly present)]
1) alpha-D-Glucose => alpha-D-Glucose 6-phosphate. ATP + alpha-D-Glucose <=> ADP + alpha-D-Glucose 6-phosphate (R01786, EC 2.7.1.2). Catalysed by glucokinase: BHK69_27070.
2) alpha-D-Glucose 6-phosphate <=> D-Fructose 6-phosphate (R13199, EC 5.3.1.9). Catalysed by glucose-6-phosphate isomerase: BHK69_10735.
3) D-Fructose 6-phosphate => D-Fructose 1,6-bisphosphate. Reaction R00756 or R05805. No gene is listed for this step.
4) D-Fructose 1,6-bisphosphate <=> Glycerone phosphate + D-Glyceraldehyde 3-phosphate. Reaction R01068 (BHK69_28080, BHK69_29550), as in step 7 of module M00003.
5) Glycerone phosphate <=> D-Glyceraldehyde 3-phosphate. Reaction R01015 (BHK69_20120), as in step 6 of module M00003.
6) D-Glyceraldehyde 3-phosphate <=> 3-Phospho-D-glyceroyl phosphate. Reaction R01061 (BHK69_28050), as in step 5 of module M00003.
7) 3-Phospho-D-glyceroyl phosphate <=> 3-Phospho-D-glycerate. Reaction R01512 (BHK69_28065), as in step 4 of module M00003.
8) 3-Phospho-D-glycerate <=> 2-Phospho-D-glycerate. Reaction R01518 (BHK69_27890), as in step 3 of module M00003.
9) 2-Phospho-D-glycerate <=> Phosphoenolpyruvate. Reaction R00658 (BHK69_20905), as in step 2 of module M00003.
10) Phosphoenolpyruvate => Pyruvate. ATP + Pyruvate <=> ADP + Phosphoenolpyruvate (R00200, EC 2.7.1.40). Catalysed by pyruvate kinase: BHK69_01295.

[Further reactions]
  alpha-D-Glucose <=> beta-D-Glucose (R01602, EC 5.1.3.3). Catalysed by aldose 1-epimerase: BHK69_13215, BHK69_13580, BHK69_05920.
  beta-D-Glucose => beta-D-Glucose 6-phosphate. ATP + beta-D-Glucose <=> ADP + beta-D-Glucose 6-phosphate (R01600, EC 2.7.1.2). Catalysed by glucokinase: BHK69_27070.
  alpha-D-Glucose 6-phosphate <=> beta-D-Glucose 6-phosphate (R02739, EC 5.3.1.9). Catalysed by glucose-6-phosphate isomerase: BHK69_10735.
  alpha-D-Glucose 6-phosphate <=> beta-D-Fructose 6-phosphate (R02740, EC 5.3.1.9). Catalysed by glucose-6-phosphate isomerase: BHK69_10735.
  Pyruvate <=> Phosphoenolpyruvate. ATP + Pyruvate + Orthophosphate <=> AMP + Phosphoenolpyruvate + Diphosphate (R00206, EC 2.7.9.1). Catalysed by pyruvate, orthophosphate dikinase: BHK69_11725.
  Acetate => Acetyl-CoA. ATP + Acetate + CoA <=> AMP + Diphosphate + Acetyl-CoA (R00235, EC 6.2.1.1). Catalysed by acetyl-CoA synthetase: BHK69_30415, BHK69_28325, BHK69_28745, BHK69_02020, BHK69_15970.
  Acetaldehyde <=> Acetate. Acetaldehyde + NAD+ + H2O <=> Acetate + NADH + H+ (R00710, EC 1.2.1.3). Catalysed by aldehyde dehydrogenase (NAD+): BHK69_17520, BHK69_06785, BHK69_16435, BHK69_22725.
  Ethanol <=> Acetaldehyde. Ethanol + NAD+ <=> Acetaldehyde + NADH + H+ (R00754, EC 1.1.1.1). Catalysed by S-(hydroxymethyl)glutathione dehydrogenase / alcohol dehydrogenase: BHK69_27830.
  D-Glucose 1-phosphate <=> alpha-D-Glucose 6-phosphate (R00959, EC 5.4.2.2). Catalysed by phosphoglucomutase: BHK69_27575; phosphomannomutase / phosphoglucomutase: BHK69_05960.

[Modules complete in this genome]
  Glycolysis, core module involving three-carbon compounds (M00002)
  Gluconeogenesis, oxaloacetate => fructose-6P (M00003)
  Pyruvate oxidation, pyruvate => acetyl-CoA (M00307)
